D-glycero-D-manno-heptose 7-phosphate biosynthesis in Hydrocarboniphaga effusa AP103

Class: Carbohydrate biosynthesis. Proteins placed by automatic annotation (unreviewed entries).

Sub-pathway: D-glycero-alpha-D-manno-heptose 7-phosphate and D-glycero-beta-D-manno-heptose 7-phosphate from sedoheptulose 7-phosphate
Step 1 of 1: D-sedoheptulose-7-phosphate isomerase (EC 5.3.1.28). Genes: gmhA (WQQ_34460, I8HXT6)
  2 D-sedoheptulose 7-phosphate = D-glycero-alpha-D-manno-heptose 7-phosphate + D-glycero-beta-D-manno-heptose 7-phosphate [RHEA:27489]
